A KEGG organism pathway
Organism: Ruditapes philippinarum (Manila clam) (Eukaryotes > Animals > other Protostomes > Mollusks)
The steps and any description are KEGG's general ones. This genome's genes are matched to them by orthology.

Reactions:
Succinate + Quinone => Fumarate + Hydroquinone. Quinone + Succinate <=> Hydroquinone + Fumarate (R02164, EC 1.3.5.1). Catalysed by succinate dehydrogenase (ubiquinone) flavoprotein subunit: 132745204; succinate dehydrogenase (ubiquinone) iron-sulfur subunit: 132726552; succinate dehydrogenase (ubiquinone) cytochrome b560 subunit: 132726675, 132727485; succinate dehydrogenase (ubiquinone) membrane anchor subunit: 132755485.
Ubiquinone + NADH + H+ => Ubiquinol + NAD+. Ubiquinone + NADH + H+ + 4 H+ <=> Ubiquinol + NAD+ + 4 H+ (R11945, EC 7.1.1.2). Catalysed by NADH-ubiquinone oxidoreductase chain 1: ND1 (29141325); NADH-ubiquinone oxidoreductase chain 2: ND2 (29141297); NADH-ubiquinone oxidoreductase chain 3: ND3 (29141291); NADH-ubiquinone oxidoreductase chain 4: ND4 (29141302); NADH-ubiquinone oxidoreductase chain 5: ND5 (29141292); NADH dehydrogenase (ubiquinone) Fe-S protein 1: 132722163; NADH dehydrogenase (ubiquinone) Fe-S protein 2: 132713338; NADH dehydrogenase (ubiquinone) Fe-S protein 3: 132751168, 132753639; NADH dehydrogenase (ubiquinone) Fe-S protein 7: 132728306; NADH dehydrogenase (ubiquinone) Fe-S protein 8: 132752217; NADH dehydrogenase (ubiquinone) flavoprotein 1: 132734213, 132745209; NADH dehydrogenase (ubiquinone) flavoprotein 2: 132717739.
Ubiquinone + Succinate <=> Ubiquinol + Fumarate (R13223, EC 1.3.5.1). Catalysed by succinate dehydrogenase (ubiquinone) flavoprotein subunit: 132745204; succinate dehydrogenase (ubiquinone) iron-sulfur subunit: 132726552.

Other genes on the map:
132724091: NADH dehydrogenase [ubiquinone] iron-sulfur protein 4, mitochondrial-like [K03937]
132728836: NADH dehydrogenase [ubiquinone] iron-sulfur protein 5-like [K03938]
132748109: NADH dehydrogenase [ubiquinone] iron-sulfur protein 6, mitochondrial-like [K03939]
132756163: NADH dehydrogenase [ubiquinone] 1 alpha subcomplex subunit 1-like [K03945]
132728260: NADH dehydrogenase [ubiquinone] 1 alpha subcomplex subunit 2-like [K03946]
132742763: probable NADH dehydrogenase [ubiquinone] 1 alpha subcomplex subunit 5 [K03949]
132719167: NADH dehydrogenase [ubiquinone] 1 alpha subcomplex subunit 6-like [K03950]
132742264: NADH dehydrogenase [ubiquinone] 1 alpha subcomplex subunit 7-like [K03951]
132734902: NADH dehydrogenase [ubiquinone] 1 alpha subcomplex subunit 8-like [K03952]
132714264: NADH dehydrogenase [ubiquinone] 1 alpha subcomplex subunit 9, mitochondrial-like [K03953]
132735737: NADH dehydrogenase [ubiquinone] 1 alpha subcomplex subunit 10, mitochondrial-like [K03954]
132723799: acyl carrier protein, mitochondrial-like isoform X1 [K03955]
132734226: NADH dehydrogenase [ubiquinone] 1 alpha subcomplex subunit 13-like [K11353]
132723226: NADH dehydrogenase [ubiquinone] 1 beta subcomplex subunit 2, mitochondrial-like [K03958]
132728146: NADH dehydrogenase [ubiquinone] 1 beta subcomplex subunit 3-like [K03959]
132759529: uncharacterized protein LOC132759529 [K03960]
132719716: NADH dehydrogenase [ubiquinone] 1 beta subcomplex subunit 5, mitochondrial-like [K03961]
132721780: NADH dehydrogenase [ubiquinone] 1 beta subcomplex subunit 5, mitochondrial-like [K03961]
132734030: NADH dehydrogenase [ubiquinone] 1 beta subcomplex subunit 5, mitochondrial-like [K03961]
132752456: NADH dehydrogenase [ubiquinone] 1 beta subcomplex subunit 5, mitochondrial-like isoform X1 [K03961]
132757025: NADH dehydrogenase [ubiquinone] 1 beta subcomplex subunit 5, mitochondrial-like [K03961]
132747696: uncharacterized protein LOC132747696 [K03962]
132741633: NADH dehydrogenase [ubiquinone] 1 beta subcomplex subunit 7-like [K03963]
132727580: NADH dehydrogenase [ubiquinone] 1 beta subcomplex subunit 8, mitochondrial-like [K03964]
132717174: NADH dehydrogenase [ubiquinone] 1 beta subcomplex subunit 9-like [K03965]
132759218: NADH dehydrogenase [ubiquinone] 1 beta subcomplex subunit 9-like [K03965]
132733712: NADH dehydrogenase [ubiquinone] 1 beta subcomplex subunit 10-like [K03966]
132737221: NADH dehydrogenase [ubiquinone] 1 beta subcomplex subunit 11, mitochondrial-like [K11351]
132743653: uncharacterized protein LOC132743653 [K03968]
132752139: uncharacterized protein LOC132752139 [K03968]
132742993: uncharacterized protein LOC132742993 [K03885; EC 1.6.5.9]
132713523: cytochrome b-c1 complex subunit Rieske, mitochondrial-like [K00411; EC 7.1.1.8]
132745336: cytochrome b-c1 complex subunit Rieske, mitochondrial-like [K00411; EC 7.1.1.8]
CYTB (29141301): cytochrome b [K00412]
132723700: cytochrome c1, heme protein, mitochondrial-like [K00413]
132732526: cytochrome b-c1 complex subunit 6, mitochondrial-like [K00416]
132715255: uncharacterized protein LOC132715255 [K00417]
132731130: cytochrome b-c1 complex subunit 7-like [K00417]
132746958: cytochrome b-c1 complex subunit 8-like [K00418]
132754695: uncharacterized protein LOC132754695 [K00420]
132719803: protoheme IX farnesyltransferase, mitochondrial-like [K02257; EC 2.5.1.141]
COX3 (29141323): cytochrome c oxidase subunit III [K02262]
COX1 (29141324): cytochrome c oxidase subunit I [K02256; EC 7.1.1.9]
132713984: cytochrome c oxidase subunit 4 isoform 1, mitochondrial-like [K02263]
132747588: cytochrome c oxidase subunit 5A, mitochondrial-like [K02264]
132714753: cytochrome c oxidase subunit 5B, mitochondrial-like [K02265]
132746065: cytochrome c oxidase subunit 6A, mitochondrial-like [K02266]
132735985: cytochrome c oxidase assembly protein COX11, mitochondrial-like [K02258]
132712961: cytochrome c oxidase assembly protein COX15 homolog [K02259; EC 1.17.99.9]
132737772: cytochrome c, somatic [K08738]
132747535: ATP synthase subunit alpha, mitochondrial-like [K02132]
132748742: ATP synthase subunit beta, mitochondrial [K02133; EC 7.1.2.2]
132721770: ATP synthase subunit gamma, mitochondrial-like [K02136]
132727661: ATP synthase subunit delta, mitochondrial-like [K02134]
132740886: ATP synthase subunit delta, mitochondrial-like [K02134]
132744120: ATP synthase subunit O, mitochondrial-like [K02137]
132720690: ATP synthase F(0) complex subunit B1, mitochondrial-like [K02127]
132714964: ATP synthase lipid-binding protein, mitochondrial-like isoform X1 [K02128]
132721816: ATP synthase subunit d, mitochondrial-like [K02138]
132741882: putative ATP synthase subunit f, mitochondrial [K02130]
132720397: ATP synthase subunit g, mitochondrial-like [K02140]
132758829: ATP synthase subunit g, mitochondrial-like [K02140]
132715601: ATP synthase-coupling factor 6, mitochondrial-like [K02131]
132730485: V-type proton ATPase catalytic subunit [K02145; EC 7.1.2.2]
132723784: V-type proton ATPase subunit [K02147]
132732079: V-type proton ATPase subunit [K02148]

Name of this pathway: Oxidative phosphorylation - Ruditapes philippinarum (Manila clam)
KEGG pathway rphi00190
Class: Metabolism > Energy metabolism

Modules complete in this genome:
NADH dehydrogenase (ubiquinone) Fe-S protein/flavoprotein complex, mitochondria (M00143)
Succinate dehydrogenase (ubiquinone) (M00148)
Cytochrome bc1 complex respiratory unit (M00151)
V-type ATPase, eukaryotes (M00160)
